TRNA-queuosine biosynthesis in Catonella morbi ATCC 51271

Class: tRNA modification. Proteins placed by automatic annotation (unreviewed entries).

Member: tRNA-guanosine(34) preQ1 transglycosylase (EC 2.4.2.29). Genes: tgt (GCWU0000282_000533, V2Y945)
  7-aminomethyl-7-carbaguanine + guanosine(34) in tRNA = 7-aminomethyl-7-carbaguanosine(34) in tRNA + guanine [RHEA:24104]
Member: S-adenosylmethionine:tRNA ribosyltransferase-isomerase (EC 2.4.99.17). Genes: queA (GCWU0000282_000316, V2Y943)
  7-aminomethyl-7-carbaguanosine(34) in tRNA + S-adenosyl-L-methionine = epoxyqueuosine(34) in tRNA + adenine + L-methionine + 2 H(+) [RHEA:32155]
Member: epoxyqueuosine reductase (EC 1.17.99.6). Genes: queH (GCWU0000282_000615, V2Y9B3)
  epoxyqueuosine(34) in tRNA + AH2 = queuosine(34) in tRNA + A + H2O [RHEA:32159]
